# Predicted complex CEACAM5-EBF2-PADI6
Organism: Homo sapiens
Complex Portal accession: CPX-18778

Components:
- CEACAM5 (Cell adhesion molecule CEACAM5, UniProt P06731)
- PADI6 (Inactive protein-arginine deiminase type-6, UniProt Q6TGC4)
- EBF2 (Transcription factor COE2, UniProt Q9HAK2)

hu.MAP: huMAP3_05438.1
Evidence: machine learning method evidence used in automatic assertion (ECO:0008004)